One subsystem of Gut microbiome atlas model msp_0811, a genome-scale metabolic model of [Staphylococcus] sp. CAG:324 (metagenomic species pangenome msp_0811): 14 reactions.
The model file names no subsystems; reactions are grouped by the subsystem or pathway that their identifiers have in BiGG, VMH, KEGG or MetaCyc, so a group may be only a fragment of its pathway.

1. 2-Hydroxybutane-1,2,4-tricarboxylate 2-oxoglutarate-lyase, EC 2.3.3.14, 4.1.3.21
   H2O + Acetyl-CoA + 2-Oxoglutarate => CoA + H+ + Homocitrate  (cytosol)

2. L-2-Aminoadipate:2-oxoglutarate aminotransferase, EC 2.6.1.39
   2-Oxoglutarate + L-2-Aminoadipate <=> L-Glutamate + 2-Oxoadipate  (cytosol)

3. Acetyl-L,L-diaminopimelate aminotransferase, EC 2.6.1.-
   2-Oxoglutarate + N-acetyl-LL-2,6-diaminopimelate <=> L-Glutamate + L-2-Acetamido-6-oxopimelate  (cytosol)

4. N-Succinyl-L-2,6-diaminoheptanedioate:2-ocoglytarate, EC 2.6.1.17
   2-Oxoglutarate + N-Succinyl-L-2,6-diaminopimelate <=> L-Glutamate + N-Succinyl-L-2-amino-6-oxopimelate  (cytosol)

5. Acetyl-CoA:L-2,3,4,5-tetrahydrodipicolinate N2-acetyltransferase, EC 2.3.1.89
   H2O + Acetyl-CoA + tetrahydrodipicolinate <=> CoA + L-2-Acetamido-6-oxopimelate  (cytosol)

6. N6-Acetyl-LL-2,6-diaminoheptanedioate amidohydrolase, EC 3.5.1.47
   H2O + N-acetyl-LL-2,6-diaminopimelate => Acetate + LL-2,6-Diaminopimelate  (cytosol)

7. N-Succinyl-LL-2,6-diaminoheptanedioate amidohydrolase, EC 3.5.1.18
   H2O + N-Succinyl-L-2,6-diaminopimelate <=> Succinate + LL-2,6-Diaminopimelate  (cytosol)

8. LL-2,6-Diaminoheptanedioate 2-epimerase, EC 5.1.1.7
   LL-2,6-Diaminopimelate <=> meso-2,6-Diaminopimelate  (cytosol)

9. meso-2,6-Diaminoheptanedioate carboxy-lyase, EC 4.1.1.20
   H+ + meso-2,6-Diaminopimelate => CO2 + L-Lysine  (cytosol)

10. UDP-N-acetylmuramoyl-L-alanyl-D-glutamate:meso-2,6-, EC 6.3.2.13
   ATP + meso-2,6-Diaminopimelate + UDP-N-acetylmuramoyl-L-alanyl-D-glutamate => ADP + Phosphate + H+ + UDP-N-acetylmuramoyl-L-alanyl-D-gamma-glutamyl-meso-2-6-diaminopimelate  (cytosol)

11. UDP-N-acetylmuramoyl-L-alanyl-D-glutamyl-meso-2,6-, EC 6.3.2.10, 6.3.2.15
   ATP + Ala-Ala + UDP-N-acetylmuramoyl-L-alanyl-D-gamma-glutamyl-meso-2-6-diaminopimelate => ADP + Phosphate + H+ + UDP-N-acetylmuramoyl-L-alanyl-D-glutamyl-6-carboxy-L-lysyl-D-alanyl- D-alanine  (cytosol)

12. LL-2,6-diaminoheptanedioate:2-oxoglutarate aminotransferase, EC 2.6.1.83
   2-Oxoglutarate + LL-2,6-Diaminopimelate => H2O + L-Glutamate + H+ + tetrahydrodipicolinate  (cytosol)

13. 2,3,4,5-Tetrahydrodipicolinate:NAD+ oxidoreductase, EC 1.3.1.26
   NAD + tetrahydrodipicolinate <=> NADH + H+ + Dihydrodipicolinate  (cytosol)

14. 2,3,4,5-Tetrahydrodipicolinate:NADP+ oxidoreductase, EC 1.3.1.26
   NADP + tetrahydrodipicolinate <=> NADPH + H+ + Dihydrodipicolinate  (cytosol)

Subsystem: Lysine biosynthesis